Organism: Physcomitrium patens
Source: MapMan bin assignment (PLAZA 5.0)

Genes assigned to this bin (1):
- LOC112274035 (uncharacterized LOC112274035)

MapMan bin: Vesicle trafficking > post-Golgi trafficking > vesicle tethering > Golgin-mediated tethering > golgin (GC2)
Identifier: 22.3.4.10.4
Parent bin: Vesicle trafficking > post-Golgi trafficking > vesicle tethering > Golgin-mediated tethering
